Valine, leucine and isoleucine biosynthesis - Desulfosporosinus acidiphilus
KEGG pathway dai00290
Organism: Desulfosporosinus acidiphilus (Prokaryotes > Bacteria > Clostridia > Desulfosporosinus)
The steps and any description are KEGG's general ones. This genome's genes are matched to them by orthology.
Class: Metabolism > Amino acid metabolism

[Valine/isoleucine biosynthesis, pyruvate => valine / 2-oxobutanoate => isoleucine (module M00019, complete in this genome)]
1) Pyruvate => (S)-2-Acetolactate. (S)-2-Acetolactate + CO2 <=> 2 Pyruvate (R00226, EC 2.2.1.6). Catalysed by acetolactate synthase I/II/III large subunit: Desaci_3254, Desaci_1125; acetolactate synthase I/III small subunit: Desaci_3253, Desaci_1126.
2) (S)-2-Acetolactate <=> 3-Hydroxy-3-methyl-2-oxobutanoic acid (R05071, EC 1.1.1.86). Catalysed by ketol-acid reductoisomerase: Desaci_3252.
3) 3-Hydroxy-3-methyl-2-oxobutanoic acid <=> (R)-2,3-Dihydroxy-3-methylbutanoate. (R)-2,3-Dihydroxy-3-methylbutanoate + NADP+ <=> 3-Hydroxy-3-methyl-2-oxobutanoic acid + NADPH + H+ (R04440, EC 1.1.1.86). Catalysed by ketol-acid reductoisomerase: Desaci_3252.
  Alternative to steps 2-3: (S)-2-Acetolactate => (R)-2,3-Dihydroxy-3-methylbutanoate. (R)-2,3-Dihydroxy-3-methylbutanoate + NADP+ <=> (S)-2-Acetolactate + NADPH + H+ (R04439, EC 1.1.1.86). Catalysed by ketol-acid reductoisomerase: Desaci_3252.
4) (R)-2,3-Dihydroxy-3-methylbutanoate => 3-Methyl-2-oxobutanoic acid. (R)-2,3-Dihydroxy-3-methylbutanoate <=> 3-Methyl-2-oxobutanoic acid + H2O (R04441, EC 4.2.1.9). Catalysed by dihydroxy-acid dehydratase: Desaci_0757.
5) 3-Methyl-2-oxobutanoic acid => L-Valine. L-Valine + 2-Oxoglutarate <=> 3-Methyl-2-oxobutanoic acid + L-Glutamate (R01214, EC 2.6.1.42). Catalysed by branched-chain amino acid aminotransferase: Desaci_3255.
6) New starting compound: 2-Oxobutanoate => (S)-2-Aceto-2-hydroxybutanoate. Pyruvate + 2-Oxobutanoate <=> (S)-2-Aceto-2-hydroxybutanoate + CO2 (R08648, EC 2.2.1.6). Catalysed by acetolactate synthase I/II/III large subunit: Desaci_3254, Desaci_1125; acetolactate synthase I/III small subunit: Desaci_3253, Desaci_1126.
7) (S)-2-Aceto-2-hydroxybutanoate <=> (R)-3-Hydroxy-3-methyl-2-oxopentanoate (R05069, EC 1.1.1.86). Catalysed by ketol-acid reductoisomerase: Desaci_3252.
8) (R)-3-Hydroxy-3-methyl-2-oxopentanoate <=> (R)-2,3-Dihydroxy-3-methylpentanoate. (R)-2,3-Dihydroxy-3-methylpentanoate + NADP+ <=> (R)-3-Hydroxy-3-methyl-2-oxopentanoate + NADPH + H+ (R05068, EC 1.1.1.86). Catalysed by ketol-acid reductoisomerase: Desaci_3252.
9) (R)-2,3-Dihydroxy-3-methylpentanoate => (S)-3-Methyl-2-oxopentanoic acid. (R)-2,3-Dihydroxy-3-methylpentanoate <=> (S)-3-Methyl-2-oxopentanoic acid + H2O (R05070, EC 4.2.1.9). Catalysed by dihydroxy-acid dehydratase: Desaci_0757.
10) (S)-3-Methyl-2-oxopentanoic acid => L-Isoleucine. L-Isoleucine + 2-Oxoglutarate <=> (S)-3-Methyl-2-oxopentanoic acid + L-Glutamate (R02199, EC 2.6.1.42). Catalysed by branched-chain amino acid aminotransferase: Desaci_3255.

[Leucine biosynthesis, 2-oxoisovalerate => 2-oxoisocaproate (module M00432, complete in this genome)]
1) 3-Methyl-2-oxobutanoic acid + Acetyl-CoA => alpha-Isopropylmalate. alpha-Isopropylmalate + CoA <=> Acetyl-CoA + 3-Methyl-2-oxobutanoic acid + H2O (R01213, EC 2.3.3.13). Catalysed by 2-isopropylmalate synthase: Desaci_4319, Desaci_1090.
2) alpha-Isopropylmalate <=> (2R,3S)-3-Isopropylmalate. alpha-Isopropylmalate <=> 2-Isopropylmaleate + H2O (R03968, EC 4.2.1.33). Catalysed by 3-isopropylmalate/(R)-2-methylmalate dehydratase large subunit: Desaci_3251; 3-isopropylmalate/(R)-2-methylmalate dehydratase small subunit: Desaci_3250. Then: (2R,3S)-3-Isopropylmalate <=> 2-Isopropylmaleate + H2O (R04001, EC 4.2.1.33). Catalysed by 3-isopropylmalate/(R)-2-methylmalate dehydratase large subunit: Desaci_3251; 3-isopropylmalate/(R)-2-methylmalate dehydratase small subunit: Desaci_3250.
3) (2R,3S)-3-Isopropylmalate => 4-Methyl-2-oxopentanoate. (2R,3S)-3-Isopropylmalate + NAD+ <=> (2S)-2-Isopropyl-3-oxosuccinate + NADH + H+ (R04426, EC 1.1.1.85). Catalysed by 3-isopropylmalate dehydrogenase: Desaci_3249. Then: 4-Methyl-2-oxopentanoate + CO2 <=> (2S)-2-Isopropyl-3-oxosuccinate (R01652). Non-enzymatic.

[Isoleucine biosynthesis, pyruvate => 2-oxobutanoate (module M00535, partly present)]
1) Pyruvate => (R)-2-Methylmalate. Reaction R07399. No gene is listed for this step.
2) (R)-2-Methylmalate => 2-Methylmaleate. (R)-2-Methylmalate <=> 2-Methylmaleate + H2O (R03896, EC 4.2.1.35). Catalysed by 3-isopropylmalate/(R)-2-methylmalate dehydratase large subunit: Desaci_3251; 3-isopropylmalate/(R)-2-methylmalate dehydratase small subunit: Desaci_3250.
3) 2-Methylmaleate => D-erythro-3-Methylmalate. 2-Methylmaleate + H2O <=> D-erythro-3-Methylmalate (R03898, EC 4.2.1.35). Catalysed by 3-isopropylmalate/(R)-2-methylmalate dehydratase large subunit: Desaci_3251; 3-isopropylmalate/(R)-2-methylmalate dehydratase small subunit: Desaci_3250.
4) D-erythro-3-Methylmalate => 2-Oxobutanoate. 2-Oxobutanoate + CO2 + NADH + H+ <=> D-erythro-3-Methylmalate + NAD+ (R00994, EC 1.1.1.85). Catalysed by 3-isopropylmalate dehydrogenase: Desaci_3249.

[Further reactions]
  3-Methyl-2-oxobutanoic acid => L-Valine. L-Valine + H2O + NAD+ <=> 3-Methyl-2-oxobutanoic acid + Ammonia + NADH + H+ (R01434, EC 1.4.1.9). Catalysed by leucine dehydrogenase: Desaci_4535, Desaci_3322.
  (S)-3-Methyl-2-oxopentanoic acid => L-Isoleucine. L-Isoleucine + NAD+ + H2O <=> (S)-3-Methyl-2-oxopentanoic acid + Ammonia + NADH + H+ (R02196, EC 1.4.1.9). Catalysed by leucine dehydrogenase: Desaci_4535, Desaci_3322.
  L-Leucine <=> 4-Methyl-2-oxopentanoate. L-Leucine + H2O + NAD+ <=> 4-Methyl-2-oxopentanoate + Ammonia + NADH + H+ (R01088, EC 1.4.1.9). Catalysed by leucine dehydrogenase: Desaci_4535, Desaci_3322.
  L-Leucine <=> 4-Methyl-2-oxopentanoate. L-Leucine + 2-Oxoglutarate <=> 4-Methyl-2-oxopentanoate + L-Glutamate (R01090, EC 2.6.1.42). Catalysed by branched-chain amino acid aminotransferase: Desaci_3255.

[Modules complete in this genome]
  Valine/isoleucine biosynthesis, pyruvate => valine / 2-oxobutanoate => isoleucine (M00019)
  Leucine biosynthesis, 2-oxoisovalerate => 2-oxoisocaproate (M00432)
